Purine and Pyrimidine Biosynthesis in Micromonospora inyonensis DSM 46123
Subsystem of EMBL GEMs Micromonospora inyonensis DSM 46123, a genome-scale metabolic model of Micromonospora inyonensis DSM 46123. It holds 22 reactions and 24 genes.
The model file names no subsystems; reactions are grouped by the subsystem or pathway that their identifiers have in BiGG, VMH, KEGG or MetaCyc, so a group may be only a fragment of its pathway.

1. Adenylosuccinate synthase, EC 6.3.4.4
   L-Aspartate + GTP + IMP → N6-(1,2-Dicarboxyethyl)-AMP + GDP + 2 H+ + Phosphate  (cytosol)
   Genes: WP_091454535.1 or WP_091458801.1

2. Adenylsuccinate lyase, EC 4.3.2.2
   N6-(1,2-Dicarboxyethyl)-AMP ⇌ AMP + Fumarate  (cytosol)
   Genes: WP_091454600.1

3. Adenylosuccinate lyase, EC 4.3.2.2
   (S)-2-[5-Amino-1-(5-phospho-D-ribosyl)imidazole-4-carboxamido]succinate ⇌ 5-Amino-1-(5-Phospho-D-ribosyl)imidazole-4-carboxamide + Fumarate  (cytosol)
   Genes: WP_091454600.1

4. Phosphoribosylaminoimidazolecarboxamide formyltransferase, EC 2.1.2.3
   10-Formyltetrahydrofolate + 5-Amino-1-(5-Phospho-D-ribosyl)imidazole-4-carboxamide ⇌ 5-Formamido-1-(5-phospho-D-ribosyl)imidazole-4-carboxamide + 5,6,7,8-Tetrahydrofolate  (cytosol)
   Genes: WP_091451561.1

5. IMP cyclohydrolase, EC 3.5.4.10
   H2O + IMP ⇌ 5-Formamido-1-(5-phospho-D-ribosyl)imidazole-4-carboxamide  (cytosol)
   Genes: WP_091451561.1

6. Phosphoribosylglycinamide formyltransferase, EC 2.1.2.2
   10-Formyltetrahydrofolate + N1-(5-Phospho-D-ribosyl)glycinamide ⇌ N2-Formyl-N1-(5-phospho-D-ribosyl)glycinamide + H+ + 5,6,7,8-Tetrahydrofolate  (cytosol)

7. Phosphoribosylformylglycinamidine synthase, EC 6.3.5.3
   ATP + N2-Formyl-N1-(5-phospho-D-ribosyl)glycinamide + L-Glutamine + H2O → ADP + 2-(Formamido)-N1-(5-phospho-D-ribosyl)acetamidine + L-Glutamate + H+ + Phosphate  (cytosol)
   Genes: WP_091454606.1 and WP_091454608.1

8. Phosphoribosylaminoimidazole synthase, EC 6.3.3.1
   ATP + 2-(Formamido)-N1-(5-phospho-D-ribosyl)acetamidine → ADP + 5-amino-1-(5-phospho-D-ribosyl)imidazole + 2 H+ + Phosphate  (cytosol)
   Genes: WP_091454616.1

9. Aspartate carbamoyltransferase, EC 2.1.3.2
   L-Aspartate + Carbamoyl phosphate → N-Carbamoyl-L-aspartate + H+ + Phosphate  (cytosol)
   Genes: WP_091462746.1

10. Dihydroorotase, EC 3.5.2.3
   (S)-Dihydroorotate + H2O ⇌ N-Carbamoyl-L-aspartate + H+  (cytosol)
   Genes: WP_091462745.1

11. CTP synthase (glutamine), EC 6.3.4.2
   ATP + L-Glutamine + H2O + UTP → ADP + CTP + L-Glutamate + 2 H+ + Phosphate  (cytosol)
   Genes: WP_091462682.1

12. Dihydoorotic acid dehydrogenase (quinone8)
   (S)-Dihydroorotate + Ubiquinone-8 → Orotate + Ubiquinol-8  (cytosol)
   Genes: WP_091462742.1

13. Orotate phosphoribosyltransferase, EC 2.4.2.10
   Orotidine 5'-phosphate + Diphosphate ⇌ Orotate + 5-Phospho-alpha-D-ribose 1-diphosphate  (cytosol)
   Genes: WP_091454486.1

14. Glutamine phosphoribosyldiphosphate amidotransferase, EC 2.4.2.14
   L-Glutamine + H2O + 5-Phospho-alpha-D-ribose 1-diphosphate → L-Glutamate + Diphosphate + 5-Phospho-beta-D-ribosylamine  (cytosol)
   Genes: WP_091454614.1 or WP_091459966.1

15. Phosphoribosylglycinamide synthase, EC 6.3.4.13
   ATP + Glycine + 5-Phospho-beta-D-ribosylamine ⇌ ADP + N1-(5-Phospho-D-ribosyl)glycinamide + H+ + Phosphate  (cytosol)
   Genes: WP_091454518.1

16. Dihydroorotic acid (menaquinone-8)
   (S)-Dihydroorotate + Menaquinone 8 → Menaquinol 8 + Orotate  (cytosol)
   Genes: WP_091462742.1

17. Dihydoorotic acid dehydrogenase  irreversible, EC 1.3.99.11
   (S)-Dihydroorotate + O2 → Hydrogen peroxide + Orotate  (cytosol)
   Genes: WP_091462742.1

18. IMP dehydrogenase, EC 1.1.1.205
   H2O + IMP + Nicotinamide adenine dinucleotide → H+ + Nicotinamide adenine dinucleotide - reduced + Xanthosine 5'-phosphate  (cytosol)
   Genes: WP_091450698.1 or WP_091458081.1 or (WP_091451657.1 and WP_091451661.1 and WP_091459016.1)

19. GMP synthase, EC 6.3.5.2
   ATP + Ammonium + Xanthosine 5'-phosphate → AMP + GMP + 2 H+ + Diphosphate  (cytosol)
   Genes: WP_091459661.1

20. GMP synthase, EC 6.3.5.2
   ATP + L-Glutamine + H2O + Xanthosine 5'-phosphate → AMP + L-Glutamate + GMP + 2 H+ + Diphosphate  (cytosol)
   Genes: WP_091451620.1 or WP_091459661.1

21. Orotidine-5'-phosphate decarboxylase, EC 4.1.1.23
   H+ + Orotidine 5'-phosphate → CO2 + UMP  (cytosol)
   Genes: WP_091462740.1

22. Phosphoribosylaminoimidazolesuccinocarboxamide synthase, EC 6.3.2.6
   5-amino-1-(5-phospho-D-ribosyl)imidazole-4-carboxylate + L-Aspartate + ATP → (S)-2-[5-Amino-1-(5-phospho-D-ribosyl)imidazole-4-carboxamido]succinate + ADP + H+ + Phosphate  (cytosol)
   Genes: WP_091451223.1